# Cell cycle organisation > mitosis and meiosis > sister chromatid separation > cohesin loading

Organism: Vaccinium macrocarpon
Source: MapMan bin assignment (PLAZA 5.0)

Cell cycle organisation > mitosis and meiosis > sister chromatid separation > cohesin loading > SCC2-SCC4 adherin complex (2):
- vmacro05651
- vmacro14657

Cell cycle organisation > mitosis and meiosis > sister chromatid separation > cohesin loading > adherin-recruiting kinase (CDC7) (1):
- vmacro14128

Identifier: 13.3.4.2
Parent bin: Cell cycle organisation > mitosis and meiosis > sister chromatid separation
Child terms with annotated genes: Cell cycle organisation > mitosis and meiosis > sister chromatid separation > cohesin loading > SCC2-SCC4 adherin complex (2); Cell cycle organisation > mitosis and meiosis > sister chromatid separation > cohesin loading > adherin-recruiting kinase (CDC7) (1)
